L-methionine biosynthesis via salvage pathway in Nitrogeniibacter mangrovi

Class: Amino-acid biosynthesis. Proteins placed by automatic annotation (unreviewed entries).

Sub-pathway: L-methionine from S-methyl-5-thio-alpha-D-ribose 1-phosphate
Step 1 of 6: S-methyl-5-thioribose-1-phosphate isomerase (EC 5.3.1.23). Genes: mtnA (G3580_16005, A0A6C1B7R6)
  5-(methylsulfanyl)-alpha-D-ribose 1-phosphate = 5-(methylsulfanyl)-D-ribulose 1-phosphate [RHEA:19989]
  5-deoxy-alpha-D-ribose 1-phosphate = 5-deoxy-D-ribulose 1-phosphate [RHEA:61296]
